Arginine biosynthesis in Rhizobacter gummiphilus NS21

Genome GCF_002116905.1 (Betaproteobacteria); 11 of 12 orthologous groups present.

- ArgA, N-acetylglutamate synthase (COG1246; EC 2.3.1.1): A4W93_RS13510 (WP_085751101.1, 446 aa), A4W93_RS20475 (WP_085752366.1, 327 aa)
- ArgJ, Glutamate N-acetyltransferase (ornithine transacetylase) (COG1364; EC 2.3.1.1;EC 2.3.1.35): A4W93_RS21895 (WP_085752622.1, 409 aa)
- ArgB, N-acetylglutamate kinase (COG0548; EC 2.7.2.8): A4W93_RS13510 (WP_085751101.1, 446 aa), A4W93_RS22040 (WP_085752648.1, 303 aa)
- ArgC, N-acetyl-gamma-glutamylphosphate reductase (COG0002; EC 1.2.1.38): A4W93_RS29120 (WP_085753939.1, 313 aa)
- ArgD, Acetylornithine aminotransferase (COG4992; EC 2.6.1.11;EC 2.6.1.17): A4W93_RS16960 (WP_085751728.1, 401 aa), A4W93_RS18315 (WP_085751973.1, 403 aa)
- ArgE, Acetylornithine deacetylase (COG0624; EC 3.5.1.16): A4W93_RS03975 (WP_085749374.1, 570 aa), A4W93_RS10105 (WP_085750486.1, 381 aa), A4W93_RS22105 (WP_085752661.1, 407 aa), A4W93_RS22110 (WP_085752662.1, 591 aa), A4W93_RS26980 (WP_085753552.1, 491 aa)
- CarA, Carbamoylphosphate synthase small subunit (COG0505; EC 6.3.5.5): A4W93_RS16355 (WP_085754195.1, 385 aa)
- CarB, Carbamoylphosphate synthase large subunit (COG0458; EC 6.3.5.5): A4W93_RS16350 (WP_085751622.1, 1084 aa)
- ArgF, Ornithine carbamoyltransferase (COG0078; EC 2.1.3.3): A4W93_RS04095 (WP_085749397.1, 148 aa), A4W93_RS10315 (WP_085750524.1, 334 aa), A4W93_RS18320 (WP_085751974.1, 310 aa)
- ArgG, Argininosuccinate synthase (COG0137; EC 6.3.4.5): A4W93_RS09240 (WP_085750338.1, 443 aa)
- ArgH, Argininosuccinate lyase (COG0165; EC 4.3.2.1): A4W93_RS20310 (WP_085752335.1, 465 aa)
Not found in this genome: ArgD (COG0160)
